# VEGF signaling pathway - Crotalus tigris (Tiger rattlesnake)
KEGG pathway ctig04370
Organism: Crotalus tigris (Tiger rattlesnake) (Eukaryotes > Animals > Reptiles > Squamata)
Projected from a reference pathway through KEGG orthologs, so not all of it need apply to this organism.
Class: Environmental Information Processing > Signal transduction

Interactions and regulation (reference wiring, genes placed by orthology):
- VEGFA/120316470 [VEGFA] activates KDR.
- KDR activates PLCG1/PLCG2/120319640 [PLCG1], SHC2, PTK2, PXN, CDC42, PIK3CB group (PIK3CB, PIK3CA, PIK3CD, PIK3R2, PIK3R1, 120299739 [PIK3CA_B_D], 120297322 [PIK3R1_2_3]) and SRC.
- PLCG1/PLCG2/120319640 [PLCG1] activates PPP3CC/PPP3CA/PPP3R1, PLA2G4A group (PLA2G4A, 120299281 [PLA2G4], 120299849 [PLA2G4], 120299909 [PLA2G4], 120300015 [PLA2G4], 120300108 [PLA2G4], 120300167 [PLA2G4], 120304206 [PLA2G4], 120304253 [PLA2G4], 120304281 [PLA2G4], 120314609 [PLA2G4], 120315062 [PLA2G4], 120320004 [PLA2G4]) and NOS3 via Calcium cation.
- PLCG1/PLCG2/120319640 [PLCG1] activates PRKCA/PRKCB/PRKCG via Diacylglycerol.
- PRKCA/PRKCB/PRKCG activates RAF1.
- PRKCA/PRKCB/PRKCG activates SPHK1/SPHK2 by phosphorylation.
- SPHK1/SPHK2 acts indirectly on HRAS group (HRAS, KRAS, NRAS, 120304533 [KRAS]).
- HRAS group activates RAF1.
- RAF1 activates MAP2K1/MAP2K2 by phosphorylation.
- MAP2K1/MAP2K2 activates MAPK1/120304407 [ERK] by phosphorylation.
- MAPK1/120304407 [ERK] activates PLA2G4A group.
- PPP3CC/PPP3CA/PPP3R1 activates NFATC2 by dephosphorylation.
- NFATC2 induces expression of PTGS2.
- SRC activates PIK3CB group.
- PIK3CB group activates RAC1 group (RAC1, RAC2, RAC3, 120303014 [RAC2]) and AKT1/AKT2/AKT3 via Phosphatidylinositol-3,4,5-trisphosphate.
- AKT1/AKT2/AKT3 activates NOS3 by phosphorylation.
- AKT1/AKT2/AKT3 inhibits CASP9 and BAD by phosphorylation.
- CDC42 activates MAPK13 group (MAPK13, MAPK14, MAPK11, MAPK12).
- MAPK13 group activates MAPKAPK2/MAPKAPK3 by phosphorylation.
- MAPKAPK2/MAPKAPK3 activates HSPB1 by phosphorylation.

Genes:
- 120299739: phosphatidylinositol 4,5-bisphosphate 3-kinase catalytic subunit alpha isoform-like isoform X1 [K00922; EC 2.7.1.153]
- PIK3CB (120308507): phosphatidylinositol 4,5-bisphosphate 3-kinase catalytic subunit beta isoform isoform X1 [K00922; EC 2.7.1.153]
- PIK3CA (120313478): phosphatidylinositol 4,5-bisphosphate 3-kinase catalytic subunit alpha isoform [K00922; EC 2.7.1.153]
- PIK3CD (120319021): phosphatidylinositol 4,5-bisphosphate 3-kinase catalytic subunit delta isoform isoform X1 [K00922; EC 2.7.1.153]
- PLCG1 (120311643): 1-phosphatidylinositol 4,5-bisphosphate phosphodiesterase gamma-1 isoform X1 [K01116; EC 3.1.4.11]
- 120319640: 1-phosphatidylinositol 4,5-bisphosphate phosphodiesterase gamma-1-like isoform X1 [K01116; EC 3.1.4.11]
- BAD (120317124): bcl2-associated agonist of cell death [K02158]
- 120297322: phosphoinositide-3-kinase regulatory subunit alpha/beta/delta [K02649]
- PIK3R2 (120305981): phosphatidylinositol 3-kinase regulatory subunit beta isoform X1 [K02649]
- PIK3R1 (120318076): phosphatidylinositol 3-kinase regulatory subunit alpha isoform X1 [K02649]
- PRKCA (120300008): protein kinase C alpha type [K02677; EC 2.7.11.13]
- HRAS (120302590): GTPase HRas [K02833]
- PPP3CC (120312925): serine/threonine-protein phosphatase 2B catalytic subunit gamma isoform isoform X1 [K04348; EC 3.1.3.16]
- PPP3CA (120316109): serine/threonine-protein phosphatase 2B catalytic subunit alpha isoform isoform X1 [K04348; EC 3.1.3.16]
- RAF1 (120307629): RAF proto-oncogene serine/threonine-protein kinase isoform X1 [K04366; EC 2.7.11.1]
- MAP2K1 (120320137): dual specificity mitogen-activated protein kinase kinase 1 [K04368; EC 2.7.12.2]
- MAP2K2 (120305410): dual specificity mitogen-activated protein kinase kinase 2 [K04369; EC 2.7.12.2]
- MAPK1 (120303124): mitogen-activated protein kinase 1 [K04371; EC 2.7.11.24]
- 120304407: mitogen-activated protein kinase 1-like [K04371; EC 2.7.11.24]
- RAC1 (120315742): ras-related C3 botulinum toxin substrate 1 [K04392]
- CDC42 (120318942): cell division control protein 42 [K04393]
- CASP9 (120319036): caspase-9 [K04399; EC 3.4.22.62]
- MAPK13 (120298965): mitogen-activated protein kinase 13 [K04441; EC 2.7.11.24]
- MAPK14 (120298976): mitogen-activated protein kinase 14 isoform X1 [K04441; EC 2.7.11.24]
- MAPK11 (120306032): mitogen-activated protein kinase 11 isoform X1 [K04441; EC 2.7.11.24]
- MAPK12 (120306038): mitogen-activated protein kinase 12 isoform X1 [K04441; EC 2.7.11.24]
- MAPKAPK2 (120297440): MAP kinase-activated protein kinase 2 [K04443; EC 2.7.11.1]
- MAPKAPK3 (120297234): MAP kinase-activated protein kinase 3 isoform X1 [K04444; EC 2.7.11.1]
- HSPB1 (120304263): heat shock protein beta-1 [K04455]
- AKT1 (120312169): RAC-alpha serine/threonine-protein kinase isoform X1 [K04456; EC 2.7.11.1]
- AKT2 (120316371): RAC-beta serine/threonine-protein kinase isoform X1 [K04456; EC 2.7.11.1]
- AKT3 (120318620): RAC-gamma serine/threonine-protein kinase isoform X1 [K04456; EC 2.7.11.1]
- SPHK1 (120301159): sphingosine kinase 1 isoform X1 [K04718; EC 2.7.1.91]
- SPHK2 (120304439): sphingosine kinase 2 [K04718; EC 2.7.1.91]
- KDR (120316823): vascular endothelial growth factor receptor 2 [K05098; EC 2.7.10.1]
- VEGFA (120307708): vascular endothelial growth factor A [K05448]
- 120316470: vascular endothelial growth factor A [K05448]
- SRC (120311632): proto-oncogene tyrosine-protein kinase Src isoform X1 [K05704; EC 2.7.10.2]
- PTK2 (120304233): focal adhesion kinase 1 isoform X1 [K05725; EC 2.7.10.2]
- PXN (120303195): paxillin [K05760]
- PLCG2 (120312591): 1-phosphatidylinositol 4,5-bisphosphate phosphodiesterase gamma-2 [K05859; EC 3.1.4.11]
- PPP3R1 (120310669): calcineurin subunit B type 1 isoform X1 [K06268]
- 120304533: GTPase KRas [K07827]
- KRAS (120309804): GTPase KRas isoform X1 [K07827]
- NRAS (120314134): GTPase NRas [K07828]
- 120303014: ras-related C3 botulinum toxin substrate 2 [K07860]
- RAC2 (120312420): ras-related C3 botulinum toxin substrate 2 [K07860]
- RAC3 (120308416): ras-related C3 botulinum toxin substrate 3 [K07861]
- PTGS2 (120308734): prostaglandin G\/H synthase 2 [K11987; EC 1.14.99.1]
- NOS3 (120320267): nitric oxide synthase, endothelial [K13242; EC 1.14.13.39]
- 120299281: cytosolic phospholipase A2 beta-like [K16342; EC 3.1.1.4]
- 120299849: cytosolic phospholipase A2 epsilon-like [K16342; EC 3.1.1.4]
- 120299909: cytosolic phospholipase A2 epsilon-like [K16342; EC 3.1.1.4]
- 120300015: cytosolic phospholipase A2 epsilon-like isoform X1 [K16342; EC 3.1.1.4]
- 120300108: cytosolic phospholipase A2 zeta-like [K16342; EC 3.1.1.4]
- 120300167: cytosolic phospholipase A2 zeta-like isoform X1 [K16342; EC 3.1.1.4]
- 120304206: cytosolic phospholipase A2 epsilon-like [K16342; EC 3.1.1.4]
- 120304253: cytosolic phospholipase A2 epsilon-like [K16342; EC 3.1.1.4]
- 120304281: cytosolic phospholipase A2 epsilon-like [K16342; EC 3.1.1.4]
- PLA2G4A (120308733): cytosolic phospholipase A2 isoform X1 [K16342; EC 3.1.1.4]
- 120314609: cytosolic phospholipase A2 gamma-like isoform X1 [K16342; EC 3.1.1.4]
- 120315062: LOW QUALITY PROTEIN: cytosolic phospholipase A2 gamma-like [K16342; EC 3.1.1.4]
- 120320004: cytosolic phospholipase A2 gamma-like [K16342; EC 3.1.1.4]
- NFATC2 (120303082): nuclear factor of activated T-cells, cytoplasmic 2 isoform X1 [K17332]
- SHC2 (120297060): SHC-transforming protein 2 [K17447]
- PRKCB (120310838): protein kinase C beta type isoform X1 [K19662; EC 2.7.11.13]
- PRKCG (120304480): protein kinase C gamma type isoform X1 [K19663; EC 2.7.11.13]
